# Lysine biosynthesis - Stieleria neptunia
KEGG pathway snep00300
Organism: Stieleria neptunia (Prokaryotes > Bacteria > Planctomycetota > Stieleria)
Genes are placed on KEGG's reference pathway by orthology. The organism may not use every step.
Class: Metabolism > Amino acid metabolism

Lysine biosynthesis, DAP aminotransferase pathway, aspartate => lysine (module M00527, complete in this genome):
1) L-Aspartate => 4-Phospho-L-aspartate. ATP + L-Aspartate <=> ADP + 4-Phospho-L-aspartate (R00480, EC 2.7.2.4). Catalysed by aspartate kinase: lysC (Enr13x_56270).
2) 4-Phospho-L-aspartate => L-Aspartate 4-semialdehyde. L-Aspartate 4-semialdehyde + Orthophosphate + NADP+ <=> 4-Phospho-L-aspartate + NADPH + H+ (R02291, EC 1.2.1.11). Catalysed by aspartate-semialdehyde dehydrogenase: asd (Enr13x_66980).
3) L-Aspartate 4-semialdehyde => (2S,4S)-4-Hydroxy-2,3,4,5-tetrahydrodipicolinate. L-Aspartate 4-semialdehyde + Pyruvate <=> (2S,4S)-4-Hydroxy-2,3,4,5-tetrahydrodipicolinate + H2O (R10147, EC 4.3.3.7). Catalysed by 4-hydroxy-tetrahydrodipicolinate synthase: yagE (Enr13x_17880), araD (Enr13x_21990), dapA_3 (Enr13x_45810), dapA_4 (Enr13x_60580).
4) (2S,4S)-4-Hydroxy-2,3,4,5-tetrahydrodipicolinate => 2,3,4,5-Tetrahydrodipicolinate. 2,3,4,5-Tetrahydrodipicolinate + NAD+ + H2O <=> (2S,4S)-4-Hydroxy-2,3,4,5-tetrahydrodipicolinate + NADH + H+ (R04198, EC 1.17.1.8). Catalysed by 4-hydroxy-tetrahydrodipicolinate reductase: dapB (Enr13x_68030). Alternatively: 2,3,4,5-Tetrahydrodipicolinate + NADP+ + H2O <=> (2S,4S)-4-Hydroxy-2,3,4,5-tetrahydrodipicolinate + NADPH + H+ (R04199, EC 1.17.1.8). Catalysed by 4-hydroxy-tetrahydrodipicolinate reductase: dapB.
5) 2,3,4,5-Tetrahydrodipicolinate <=> LL-2,6-Diaminoheptanedioate. LL-2,6-Diaminoheptanedioate + 2-Oxoglutarate <=> 2,3,4,5-Tetrahydrodipicolinate + L-Glutamate + H2O (R07613, EC 2.6.1.83). Catalysed by LL-diaminopimelate aminotransferase: dapL (Enr13x_15520).
6) LL-2,6-Diaminoheptanedioate <=> meso-2,6-Diaminoheptanedioate (R02735, EC 5.1.1.7). Catalysed by diaminopimelate epimerase: dapF (Enr13x_60510).
7) meso-2,6-Diaminoheptanedioate => L-Lysine. meso-2,6-Diaminoheptanedioate <=> L-Lysine + CO2 (R00451, EC 4.1.1.20). Catalysed by diaminopimelate decarboxylase: btrK (Enr13x_38750), lysA (Enr13x_44570).

Further reactions:
  meso-2,6-Diaminoheptanedioate => UDP-N-acetylmuramoyl-L-alanyl-gamma-D-glutamyl-meso-2,6-diaminopimelate. ATP + UDP-N-acetylmuramoyl-L-alanyl-D-glutamate + meso-2,6-Diaminoheptanedioate <=> ADP + Orthophosphate + UDP-N-acetylmuramoyl-L-alanyl-gamma-D-glutamyl-meso-2,6-diaminopimelate (R02788, EC 6.3.2.13). Catalysed by UDP-N-acetylmuramoyl-L-alanyl-D-glutamate--2,6-diaminopimelate ligase: Enr13x_48310.
  L-Homoserine <=> L-Aspartate 4-semialdehyde. L-Homoserine + NAD+ <=> L-Aspartate 4-semialdehyde + NADH + H+ (R01773, EC 1.1.1.3). Catalysed by homoserine dehydrogenase: hom (Enr13x_45820).
  L-Homoserine <=> L-Aspartate 4-semialdehyde. L-Homoserine + NADP+ <=> L-Aspartate 4-semialdehyde + NADPH + H+ (R01775, EC 1.1.1.3). Catalysed by homoserine dehydrogenase: hom.

Modules complete in this genome:
  Lysine biosynthesis, DAP aminotransferase pathway, aspartate => lysine (M00527)
